Organism: Triticum turgidum
Source: MapMan bin assignment (PLAZA 5.0)

Genes assigned to this bin (4):
TRITD3Av1G080260, TRITD3Av1G147390, TRITD3Bv1G085630, TRITD3Bv1G131310

MapMan bin: Lipid metabolism > lipid degradation > phospholipase activities > phospholipase A1 activities > phosphatidylglycerol lipase (PLIP1)
Identifier: 5.7.2.1.3
Parent bin: Lipid metabolism > lipid degradation > phospholipase activities > phospholipase A1 activities
